L-histidine biosynthesis in Marinihelvus fidelis

Class: Amino-acid biosynthesis. Proteins placed by automatic annotation (unreviewed entries).

Sub-pathway: L-histidine from 5-phospho-alpha-D-ribose 1-diphosphate
Step 1 of 9: ATP phosphoribosyltransferase (EC 2.4.2.17). Genes: hisG (F3N42_08655, A0A5N0T8W8)
  1-(5-phospho-beta-D-ribosyl)-ATP + diphosphate = 5-phospho-alpha-D-ribose 1-diphosphate + ATP [RHEA:18473]
Step 3 of 9: phosphoribosyl-AMP cyclohydrolase (EC 3.5.4.19); phosphoribosyl-ATP diphosphatase (EC 3.6.1.31). Genes: hisI (F3N42_08690, A0A5N0T9I0)
  1-(5-phospho-beta-D-ribosyl)-5'-AMP + H2O = 1-(5-phospho-beta-D-ribosyl)-5-[(5-phospho-beta-D-ribosylamino)methylideneamino]imidazole-4-carboxamide [RHEA:20049]
  1-(5-phospho-beta-D-ribosyl)-ATP + H2O = 1-(5-phospho-beta-D-ribosyl)-5'-AMP + diphosphate + H(+) [RHEA:22828]
Step 4 of 9: 1-(5-phosphoribosyl)-5-[(5-phosphoribosylamino)methylideneamino]imidazole-4-carboxamide isomerase (EC 5.3.1.16). Genes: hisA (F3N42_08680, A0A5N0TC28)
  1-(5-phospho-beta-D-ribosyl)-5-[(5-phospho-beta-D-ribosylamino)methylideneamino]imidazole-4-carboxamide = 5-[(5-phospho-1-deoxy-D-ribulos-1-ylimino)methylamino]-1-(5-phospho-beta-D-ribosyl)imidazole-4-carboxamide [RHEA:15469]
Step 5 of 9: imidazole glycerol-phosphate synthase (EC 4.3.2.10). Genes: hisF (F3N42_08685, A0A5N0TB62)
  5-[(5-phospho-1-deoxy-D-ribulos-1-ylimino)methylamino]-1-(5-phospho-beta-D-ribosyl)imidazole-4-carboxamide + L-glutamine = D-erythro-1-(imidazol-4-yl)glycerol 3-phosphate + 5-amino-1-(5-phospho-beta-D-ribosyl)imidazole-4-carboxamide + L-glutamate + H(+) [RHEA:24793]
Step 5 of 9: imidazole glycerol-phosphate synthase (EC 4.3.2.10); glutaminase (EC 3.5.1.2). Genes: hisH (F3N42_08675, A0A5N0T8N8)
  5-[(5-phospho-1-deoxy-D-ribulos-1-ylimino)methylamino]-1-(5-phospho-beta-D-ribosyl)imidazole-4-carboxamide + L-glutamine = D-erythro-1-(imidazol-4-yl)glycerol 3-phosphate + 5-amino-1-(5-phospho-beta-D-ribosyl)imidazole-4-carboxamide + L-glutamate + H(+) [RHEA:24793]
  L-glutamine + H2O = L-glutamate + NH4(+) [RHEA:15889]
Step 6 of 9: imidazoleglycerol-phosphate dehydratase (EC 4.2.1.19); histidinol-phosphatase (EC 3.1.3.15). Genes: hisB (F3N42_08670, A0A5N0TAA1)
  D-erythro-1-(imidazol-4-yl)glycerol 3-phosphate = 3-(imidazol-4-yl)-2-oxopropyl phosphate + H2O [RHEA:11040]
  L-histidinol phosphate + H2O = L-histidinol + phosphate [RHEA:14465]
Step 7 of 9: histidinol-phosphate transaminase (EC 2.6.1.9). Genes: hisC (F3N42_08665, A0A5N0T8M5)
  L-histidinol phosphate + 2-oxoglutarate = 3-(imidazol-4-yl)-2-oxopropyl phosphate + L-glutamate [RHEA:23744]
Step 9 of 9: histidinol dehydrogenase (EC 1.1.1.23). Genes: hisD (F3N42_08660, A0A5N0T9Q9)
  L-histidinol + 2 NAD(+) + H2O = L-histidine + 2 NADH + 3 H(+) [RHEA:20641]
